Pentose phosphate pathway in Oesophagostomum dentatum

Class: Carbohydrate degradation. Proteins placed by automatic annotation (unreviewed entries).

Sub-pathway: D-glyceraldehyde 3-phosphate and beta-D-fructose 6-phosphate from D-ribose 5-phosphate and D-xylulose 5-phosphate (non-oxidative stage)
Step 2 of 3: transaldolase (EC 2.2.1.2). Genes: OESDEN_02642 (A0A0B1TJD4)
  D-sedoheptulose 7-phosphate + D-glyceraldehyde 3-phosphate = D-erythrose 4-phosphate + beta-D-fructose 6-phosphate [RHEA:17053]

Sub-pathway: D-ribulose 5-phosphate from D-glucose 6-phosphate (oxidative stage)
Step 1 of 3: glucose-6-phosphate dehydrogenase (NADP(+)) (EC 1.1.1.49); glucose-6-phosphate dehydrogenase [NAD(P)(+)] (EC 1.1.1.363). Genes: OESDEN_17354 (A0A0B1SGC8), OESDEN_16800 (A0A0B1SHY1)
  D-glucose 6-phosphate + NADP(+) = 6-phospho-D-glucono-1,5-lactone + NADPH + H(+) [RHEA:15841]
Step 2 of 3: 6-phosphogluconolactonase (EC 3.1.1.31). Genes: OESDEN_05974 (A0A0B1TFE9)
  6-phospho-D-glucono-1,5-lactone + H2O = 6-phospho-D-gluconate + H(+) [RHEA:12556]
Step 3 of 3: phosphogluconate dehydrogenase (NADP(+)-dependent, decarboxylating) (EC 1.1.1.44). Genes: OESDEN_14648 (A0A0B1SP20), OESDEN_09145 (A0A0B1T0B9)
  6-phospho-D-gluconate + NADP(+) = D-ribulose 5-phosphate + CO2 + NADPH [RHEA:10116]

Not placed at a step:
Other members. Genes: OESDEN_20895 (A0A0B1S275)
